L-cysteine biosynthesis in Wansuia hejianensis

Class: Amino-acid biosynthesis. Proteins placed by automatic annotation (unreviewed entries).

Sub-pathway: L-cysteine from L-serine
Step 2 of 2: cysteine synthase (EC 2.5.1.47). Genes: cysK (H9Q79_11095, A0A7G9G9J5), cysK (H9Q79_07190, A0A7G9GGW6), cysK (H9Q79_16370, A0A7G9GIC2)
  O-acetyl-L-serine + hydrogen sulfide = L-cysteine + acetate [RHEA:14829]
